Actb
Organism: Mus musculus (translated from human by orthology)
Modification: phosphorylation
Evidence: text mining, prediction, high-throughput screens or automatic expansion of pathway diagrams; not curated as such by hand; the effect may be indirect
Protein name: Actin, cytoplasmic 1

Proteins and sites reported downstream:
Erbb2: Tyr1249 [REACH; PMID 23228483]
Stat6: Tyr641 [REACH; PMID 28811825]